Organism: Chenopodium quinoa
Source: MapMan bin assignment (PLAZA 5.0)

Genes assigned to this bin (37):
AUR62012518, AUR62012517, AUR62028757, AUR62012532, LOC110729958, AUR62014667, AUR62022258, LOC110693378, LOC110693484, AUR62012535, AUR62008176, AUR62012516, AUR62014682, LOC110693488, LOC110693376, LOC110693367, AUR62014675, AUR62012530, AUR62012526, LOC110686023, AUR62012525, LOC110726963, AUR62038930, AUR62012529, LOC110695006,
LOC110693492, AUR62014670, AUR62022265, LOC110693485, AUR62012522, AUR62012533, LOC110715238, LOC110702014, AUR62012519, LOC110738896, LOC110693487, LOC110715237

MapMan bin: Protein modification > phosphorylation > TKL protein kinase superfamily > G-Lectin protein kinase families > protein kinase (SD-1)
Identifier: 18.4.1.24.1
Parent bin: Protein modification > phosphorylation > TKL protein kinase superfamily > G-Lectin protein kinase families
